Gut microbiome atlas model msp_1017: Ascorbate and aldarate metabolism
Organism: unclassified Agathobaculum (metagenomic species pangenome msp_1017)
5 reactions.
The model file names no subsystems; reactions are grouped by the subsystem or pathway that their identifiers have in BiGG, VMH, KEGG or MetaCyc, so a group may be only a fragment of its pathway.

1. D-galactarate hydro-lyase, EC 4.2.1.42
   D-Mucic acid => H2O + 5-Dehydro-4-deoxy-D-glucarate  (cytosol)

2. 5-Dehydro-4-deoxy-D-glucarate tartronate-semialdehyde-lyase, EC 4.1.2.20
   5-Dehydro-4-deoxy-D-glucarate <=> Pyruvate + Tartronate semialdehyde  (cytosol)

3. rxn02346, EC 4.1.2.20
   Pyruvate + Tartronate semialdehyde <=> 2-Dehydro-3-deoxy-D-glucarate  (cytosol)

4. rxn07486, EC 2.7.1.69
   L-Ascorbate + H+ + Protein N-pros-phosphohistidine => Protein histidine + L-Ascorbate 6-phosphate  (cytosol)

5. rxn07489, EC 3.1.3.-
   H2O + L-Galactose 1-phosphate => Phosphate + H+ + L-Galactose  (cytosol)